Organism: Pedobacter insulae. Proteins placed by automatic annotation (unreviewed entries).

Member: anhydro-N-acetylmuramic acid kinase (EC 2.7.1.170). Genes: anmK (SAMN04489864_101117, A0A1I2SXV4)
  1,6-anhydro-N-acetyl-beta-muramate + ATP + H2O = N-acetyl-D-muramate 6-phosphate + ADP + H(+) [RHEA:24952]

Pathway: peptidoglycan recycling (cell wall biogenesis) in Pedobacter insulae.
